Coenzyme metabolism > NAD/NADP biosynthesis > Preiss-Handler salvage pathway > nicotinamidase (NIC)
Miscanthus sinensis, MapMan bin assignment (PLAZA 5.0)

Identifier: 7.9.2.1
Parent bin: Coenzyme metabolism > NAD/NADP biosynthesis > Preiss-Handler salvage pathway

Genes assigned to this bin (4):
Misin07G397400, Misin11G151300, Misin12G154900, Misin08G193300
